# Styrene degradation - Nocardioides renjunii
KEGG pathway nrn00643
Organism: Nocardioides renjunii (Prokaryotes > Bacteria > Actinomycetota > Nocardioides)
The steps and any description are KEGG's general ones. This genome's genes are matched to them by orthology.
Only part of this genome's gene assignments is listed here.
Class: Metabolism > Xenobiotics biodegradation and metabolism

Reactions
* 4-Fumarylacetoacetate => Fumarate + Acetoacetate. Acetoacetate + Fumarate <=> 4-Fumarylacetoacetate + H2O (R01364, EC 3.7.1.2). Catalysed by fumarylacetoacetase: fahA (SHK17_03040).
